Organism: Actinidia chinensis
Source: MapMan bin assignment (PLAZA 5.0)

Genes assigned to this bin (2):
- Actinidia36333
- Actinidia15894

MapMan bin: Lipid metabolism > phytosterol biosynthesis > plant sterol pathway > delta7-sterol C-5 desaturase
Identifier: 5.5.1.5
Parent bin: Lipid metabolism > phytosterol biosynthesis > plant sterol pathway
